Glutamate metabolism in Proteus mirabilis CYPM1
Subsystem of AGORA2 Proteus mirabilis CYPM1, a genome-scale metabolic model of Proteus mirabilis CYPM1, version 2.01. It holds 9 reactions and 12 genes.
Reactions are grouped by the subsystem they have in other AGORA2 strains.

reaction | equation | compartment | EC | gene rule | PMID
P5CD: 1-pyrroline-5-carboxylate dehydrogenase | 1-Pyrroline-5-carboxylate + 2 H2O + NAD+ -> L-glutamate + H+ + NADH | cytoplasm | 1.5.1.12 | Proteus_mirabilis_CYPM1__.RAST.CDS.2088 | -
GLNS: Glutamine Synthetase | ATP + L-glutamate + Ammonium -> ADP + L-glutamine + H+ + phosphate | cytoplasm | 6.3.1.2 | Proteus_mirabilis_CYPM1__.RAST.CDS.3262 | -
GLUN: glutaminase | L-glutamine + H2O -> L-glutamate + Ammonium | cytoplasm | 1.4.1.13, 1.4.7.1, 3.5.1.2, 3.5.1.38, 4.3.3.6, 6.3.4.2, 6.3.5.2, 6.3.5.4, 6.3.5.5 | Proteus_mirabilis_CYPM1__.RAST.CDS.888 or Proteus_mirabilis_CYPM1__.RAST.CDS.2370 | -
GLUDC: Glutamate Decarboxylase | L-glutamate + H+ -> 4-Aminobutanoate + CO2 | cytoplasm | 4.1.1.15 | Proteus_mirabilis_CYPM1__.RAST.CDS.1868 or Proteus_mirabilis_CYPM1__.RAST.CDS.2929 | -
GLUDy: glutamate dehydrogenase (NADP) | L-glutamate + H2O + NADP+ <-> 2-Oxoglutarate + H+ + NADPH + Ammonium | cytoplasm | 1.4.1.4 | Proteus_mirabilis_CYPM1__.RAST.CDS.3442 | -
ALATA_D: D-alanine transaminase | 2-Oxoglutarate + D-alanine <-> D-Glutamate + Pyruvate | cytoplasm | 2.6.1.21 | Proteus_mirabilis_CYPM1__.RAST.CDS.2180 | -
GLUR: glutamate racemase | D-Glutamate <-> L-glutamate | cytoplasm | 5.1.1.3 | Proteus_mirabilis_CYPM1__.RAST.CDS.123 | -
GLUOX: L-Glutamate:NADP+ oxidoreductase (transaminating) | 2 L-glutamate + NADP+ <-> 2-Oxoglutarate + L-glutamine + H+ + NADPH | cytoplasm | 1.4.1.13 | Proteus_mirabilis_CYPM1__.RAST.CDS.525 and (Proteus_mirabilis_CYPM1__.RAST.CDS.527 or Proteus_mirabilis_CYPM1__.RAST.CDS.526) | -
PUTA3: 1-pyrroline-5-carboxylate dehydrogenase | L-Glutamate 5-semialdehyde + H2O + NAD+ -> L-glutamate + 2 H+ + NADH | cytoplasm | 1.5.1.12 | Proteus_mirabilis_CYPM1__.RAST.CDS.2088 | -

Genes: Proteus_mirabilis_CYPM1__.RAST.CDS.2180, Proteus_mirabilis_CYPM1__.RAST.CDS.3262, Proteus_mirabilis_CYPM1__.RAST.CDS.1868, Proteus_mirabilis_CYPM1__.RAST.CDS.2929, Proteus_mirabilis_CYPM1__.RAST.CDS.3442, Proteus_mirabilis_CYPM1__.RAST.CDS.888, Proteus_mirabilis_CYPM1__.RAST.CDS.2370, Proteus_mirabilis_CYPM1__.RAST.CDS.525, Proteus_mirabilis_CYPM1__.RAST.CDS.527, Proteus_mirabilis_CYPM1__.RAST.CDS.526, Proteus_mirabilis_CYPM1__.RAST.CDS.123, Proteus_mirabilis_CYPM1__.RAST.CDS.2088